GDP-L-fucose biosynthesis via de novo pathway in Tachuris rubrigastra

Class: Nucleotide-sugar biosynthesis. Proteins placed by automatic annotation (unreviewed entries).

Sub-pathway: GDP-L-fucose from GDP-alpha-D-mannose
Step 1 of 2: GDP-mannose 4,6-dehydratase (EC 4.2.1.47). Genes: Gmds (TACRUB_R06345, A0A7K4W2L5)
  GDP-alpha-D-mannose = GDP-4-dehydro-alpha-D-rhamnose + H2O [RHEA:23820]
Step 2 of 2: GDP-L-fucose synthase (EC 1.1.1.271). Genes: Tsta3 (TACRUB_R09296, A0A7K4X0T7)
  GDP-beta-L-fucose + NADP(+) = GDP-4-dehydro-alpha-D-rhamnose + NADPH + H(+) [RHEA:18885]
